Organism: Digitaria exilis
Source: MapMan bin assignment (PLAZA 5.0)

Genes assigned to this bin (8):
Dexi2A01G0005100 Dexi3A01G0034530 Dexi9A01G0005120 Dexi9A01G0009290 Dexi9A01G0015910 Dexi9B01G0004870 Dexi9B01G0008910 Dexi9B01G0012490

MapMan bin: Chromatin organisation > post-translational histone modification > PRC1 bifunctional histone ubiquitination and methylation reader complex > core components > modification writer component BMI1
Identifier: 12.3.6.1.1
Parent bin: Chromatin organisation > post-translational histone modification > PRC1 bifunctional histone ubiquitination and methylation reader complex > core components
